MapMan bin: Solute transport > carrier-mediated transport > TOC superfamily > transport protein (TSUP)
Species: Spirodela polyrhiza
Database: MapMan bin assignment (PLAZA 5.0)
Identifier: 24.2.6.2
Parent bin: Solute transport > carrier-mediated transport > TOC superfamily

Genes assigned to this bin (6):
Spipo24G0002500, Spipo3G0102300, Spipo8G0010300, Spipo14G0053800, Spipo14G0018900, Spipo2G0103600
